Yersinia pestis CO92: enzymatic reactions outside pathways, EC 3.1

Source: YPES214092Cyc

Reactions:
- DNA combined with exogenous DNA to form a recombinational junction + H2O => resolution of recombinational junction formation of two intact strands (EC 3.1.22.4; 3.1.22.4-RXN)
   enzyme: Holliday junction resolvase, encoded by ruvC (YPO2056)
   enzyme: Holliday junction DNA helicase RuvB, encoded by ruvB (YPO2058)
- RNase II poly-A substrate mRNA + n H2O => RNase II substrate with no poly-A tail + n AMP (EC 3.1.13.1; RXN0-6524)
   enzyme: ribonuclease, encoded by YPO3689
   enzyme: ribonuclease T, encoded by rnt (YPO2382)
   enzyme: exoribonuclease II, encoded by rnb (YPO2235)
- glycerophosphoserine + H2O => sn-glycerol 3-phosphate + L-serine + H+ (EC 3.1.4.46; RXN-14136)
   enzyme: glycerophosphodiester phosphodiesterase, encoded by glpQ (YPO3827)
   enzyme: cytoplasmic glycerophosphodiester phosphodiesterase, encoded by ugpQ (YPO3792)
- an L-1-phosphatidylethanolamine + H2O => a fatty acid + a 1-acyl 2-lyso-phosphatidylethanolamine + H+ (EC 3.1.1.4; RXN0-6725)
   enzyme: phospholipase A, encoded by pldA (YPO3834), plaA (YPO2706)
- adenosine 2',3'-cyclic monophosphate + H2O => adenosine 3'-monophosphate + H+ (EC 3.1.4.16; RXN-14113)
   enzyme: bifunctional 2',3'-cyclic nucleotide 2'-phosphodiesterase/3'-nucleotidase, encoded by cpdB (YPO3530)
   enzyme: multifunctional tRNA nucleotidyl transferase/2'3'-cyclic phosphodiesterase/2'nucleotidase/phosphatase, encoded by cca (YPO0650)
- glycerophosphoglycerol + H2O => glycerol + sn-glycerol 3-phosphate + H+ (EC 3.1.4.46; RXN-14073)
   enzyme: cytoplasmic glycerophosphodiester phosphodiesterase, encoded by ugpQ (YPO3792)
   enzyme: glycerophosphodiester phosphodiesterase, encoded by glpQ (YPO3827)
- an acyl-CoA + H2O => coenzyme A + a carboxylate + H+ (EC 3.1.2.20; ACYL-COA-HYDROLASE-RXN)
   enzyme: acyl-CoA thioesterase, encoded by tesB (YPO3141)
- H2O + 2-deoxy-D-glucose 6-phosphate => 2-deoxy-D-glucose + phosphate (EC 3.1.3.68; 3.1.3.68-RXN)
   enzyme: 2-deoxyglucose-6-phosphatase, encoded by YPO2446
- salicyl-6-hydroxy-2-cyclohexene-on-oyl + H2O => 6-hydroxy-2-cyclohexen-one-carboxylate + salicyl alcohol + H+ (EC 3.1.1.1; RXN-12252)
   enzyme: esterase, encoded by YPO1501
- a sugar phosphate + H2O => a sugar + phosphate (EC 3.1.3.23; SUGAR-PHOSPHATASE-RXN)
   enzyme: sugar phosphatase, encoded by YPO4093, YPO3829
- methylesterified 1,4-α-D-galactosyluronate + H2O => a homogalacturonan + methanol (EC 3.1.1.11; RXN-2102)
   enzyme: pectinesterase, encoded by YPO0424
- a 9S rRNA + 2 H2O => a 5S rRNA + 2 single-stranded RNA (EC 3.1.26.12; RXN0-6522)
   enzyme: ribonuclease, encoded by YPO3689
   enzyme: ribonuclease E, encoded by rne (YPO1590)
   enzyme: ribonuclease T, encoded by rnt (YPO2382)
- cis-dienelactone + H2O => H+ + 2-maleylacetate (EC 3.1.1.45; CARBOXYMETHYLENEBUTENOLIDASE-RXN)
   enzyme: carboxymethylenebutenolidase, encoded by YPO3787
- cytidine 2',3'-cyclic monophosphate + H2O => cytidine-3'-monophosphate + H+ (EC 3.1.4.16; RXN-14112)
   enzyme: bifunctional 2',3'-cyclic nucleotide 2'-phosphodiesterase/3'-nucleotidase, encoded by cpdB (YPO3530)
   enzyme: multifunctional tRNA nucleotidyl transferase/2'3'-cyclic phosphodiesterase/2'nucleotidase/phosphatase, encoded by cca (YPO0650)
- D-gluconate 6-phosphate + H2O => D-gluconate + phosphate (EC 3.1.3; RXN0-5185)
   enzyme: 6-phosphogluconate phosphatase, encoded by YPO4108
- IMP + H2O => inosine + phosphate (EC 3.1.3.5; RXN-7607)
   enzyme: nucleotidase, encoded by YPO2295
- a phosphatidylcholine + H2O => a 1-acyl-sn-glycero-3-phosphocholine + α-linolenate (EC 3.1.1.4; RXN-1501)
   enzyme: phospholipase A, encoded by pldA (YPO3834), plaA (YPO2706)
- an L-1-phosphatidylethanolamine + H2O => a 2-acyl-1-lyso-phosphatidylethanolamine + a fatty acid + H+ (EC 3.1.1.32; RXN0-6952)
   enzyme: phospholipase A, encoded by pldA (YPO3834)
- RNase E mRNA processing substrate + n H2O => RNase E processing product mRNA + n single-stranded RNA (EC 3.1.26.12; RXN0-6521)
   enzyme: ribonuclease, encoded by YPO3689
   enzyme: ribonuclease E, encoded by rne (YPO1590)
   enzyme: ribonuclease T, encoded by rnt (YPO2382)
- a 2-acyl 1-lyso-phosphatidylcholine + H2O => a carboxylate + L-1-glycero-3-phosphocholine + H+ (EC 3.1.1.5; LYSOPHOSPHOLIPASE-RXN)
   enzyme: lysophospholipase L2, encoded by pldB (YPO3830)
   enzyme: multifunctional acyl-CoA thioesterase I/protease I/lysophospholipase L1, encoded by tesA (YPO3080)
- a [protein]-L-tyrosine phosphate + H2O => phosphate + a [protein]-L-tyrosine (EC 3.1.3.48; PROTEIN-TYROSINE-PHOSPHATASE-RXN)
   enzyme: dual specificity phosphatase, encoded by ynbD (YPO2813)
   enzyme: putative secreted protein-tyrosine phosphatase, encoded by yopH (YPCD1.67c)
- a methyl jasmonate + H2O => a jasmonate + methanol + H+ (EC 3.1.1.1; RXN-10767)
   enzyme: esterase, encoded by YPO1501
- uridine 2'3'-cyclic monophosphate + H2O => uridine 3'-monophosphate + H+ (EC 3.1.4.16; RXN-14091)
   enzyme: bifunctional 2',3'-cyclic nucleotide 2'-phosphodiesterase/3'-nucleotidase, encoded by cpdB (YPO3530)
   enzyme: multifunctional tRNA nucleotidyl transferase/2'3'-cyclic phosphodiesterase/2'nucleotidase/phosphatase, encoded by cca (YPO0650)
- methyl (indol-3-yl)acetate + H2O => H+ + indole-3-acetate + methanol (EC 3.1.1.1; RXN-10711)
   enzyme: esterase, encoded by YPO1501
- a [protein] (L-serine/L-threonine) phosphate + H2O => a [protein]-(L-serine/L-threonine) + phosphate (EC 3.1.3.16; 3.1.3.16-RXN)
   enzyme: dual specificity phosphatase, encoded by ynbD (YPO2813)
- RNase R degradation substrate RNA + n-1 H2O => n-2 nucleoside 5'-monophosphate + a diribonucleotide (EC 3.1.13; RXN0-7023)
   enzyme: exoribonuclease R, encoded by rnr (YPO0380)
- an oligonucleotide + H2O => n nucleoside 5'-monophosphate (EC 3.1.13.3; 3.1.13.3-RXN)
   enzyme: oligoribonuclease, encoded by orn (YPO0366)
- L(or D)-O-phosphoserine + H2O + H+ => serine + phosphate (EC 3.1.3.3; PSERPHOSPHA-RXN)
   enzyme: phosphoserine phosphatase, encoded by serB (YPO0442)
- all-trans-retinyl palmitate + H2O => a retinol + palmitate + H+ (EC 3.1.1.1; RETINYL-PALMITATE-ESTERASE-RXN)
   enzyme: esterase, encoded by YPO1501
- a double stranded DNA + n H2O => n 5'-phosphooligonucleotide (EC 3.1.11.5; RXN0-2605)
   enzyme: exonuclease V subunit gamma, encoded by recC (YPO1018)
   enzyme: exonuclease V subunit beta, encoded by recB (YPO1020)
   enzyme: exonuclease V subunit alpha, encoded by recD (YPO1021)
- RNase G degradation substrate mRNA + H2O => 2 single-stranded RNA (EC 3.1.26.12; RXN0-6523)
   enzyme: ribonuclease E, encoded by rne (YPO1590)
   enzyme: ribonuclease, encoded by YPO3689
   enzyme: ribonuclease G, encoded by cafA (YPO3669)
   enzyme: ribonuclease T, encoded by rnt (YPO2382)
- RNase E degradation substrate mRNA + n H2O => n single-stranded RNA (EC 3.1.26.12; 3.1.26.12-RXN)
   enzyme: ribonuclease T, encoded by rnt (YPO2382)
   enzyme: ribonuclease, encoded by YPO3689
   enzyme: ribonuclease E, encoded by rne (YPO1590)
- guanosine 2',3'-cyclic monophosphate + H2O => guanosine 3'-monophosphate + H+ (EC 3.1.4.16; RXN-14064)
   enzyme: bifunctional 2',3'-cyclic nucleotide 2'-phosphodiesterase/3'-nucleotidase, encoded by cpdB (YPO3530)
   enzyme: multifunctional tRNA nucleotidyl transferase/2'3'-cyclic phosphodiesterase/2'nucleotidase/phosphatase, encoded by cca (YPO0650)
- CMP + H2O => cytidine + phosphate (EC 3.1.3.91; RXN-14026)
   enzyme: nucleotidase, encoded by YPO2295
- eicosapentaenoyl-CoA + H2O => eicosapentaenoate + coenzyme A + H+ (EC 3.1.2.2; RXN-13430)
   enzyme: acyl-CoA thioesterase, encoded by tesB (YPO3141)
- a RNA-DNA hybrid + n H2O => DNA + n nucleoside 5'-monophosphate (EC 3.1.26.4; 3.1.26.4-RXN)
   enzyme: ribonuclease H, encoded by rnhA (YPO1081)
   enzyme: ribonuclease HII, encoded by rnhB (YPO1058)
- DNAn + H2O => a [DNA]-3'-hydroxyl + a 5'-phospho-[DNA] (EC 3.1.21.7; 3.1.21.7-RXN)
   enzyme: endonuclease V, encoded by nfi (YPO3733)
- mutated tRNA + n H2O => n nucleoside 5'-monophosphate (EC 3.1.13.1; RXN0-6525)
   enzyme: exoribonuclease II, encoded by rnb (YPO2235)
- a carboxylic ester + H2O => an alcohol + a carboxylate + H+ (EC 3.1.1.1; CARBOXYLESTERASE-RXN)
   enzyme: esterase, encoded by YPO1501
- a phenol sulfate + H2O => a phenol + sulfate + H+ (EC 3.1.6.1; ARYLSULFAT-RXN)
   enzyme: sulfatase, encoded by ydeN (YPO3047), YPO0829, YPO0842
- H2O + an N-modified aminoacyl-[tRNA] => a tRNA + an N-modified amino acid + 2 H+ (EC 3.1.1.29; AMINOCYL-TRNA-HYDROLASE-RXN)
   enzyme: peptidyl-tRNA hydrolase, encoded by pth (YPO2011)
   enzyme: peptidyl-tRNA hydrolase domain-containing protein, encoded by YPO1066
- phosphatidylglycerophosphate (1-octadecenoyl(9Z), 2-palmitoyl) + H2O => 1-18:1-2-16:0-phosphatidylglycerol + phosphate (EC 3.1.3.27; RXN-13313)
   enzyme: phosphatidylglycerophosphatase A, encoded by pgpA (YPO3179)
   enzyme: phosphatidylglycerophosphatase B, encoded by pgpB (YPO2223)
- all-trans-retinyl palmitate + H2O => all-trans-retinol + palmitate + H+ (EC 3.1.1.1; 3.1.1.64-RXN)
   enzyme: esterase, encoded by YPO1501
- a nucleoside cyclic 3',5'-monophosphate + H2O => a nucleoside 5'-monophosphate + H+ (EC 3.1.4.17; 3.1.4.17-RXN)
   enzyme: 3',5'-cyclic-nucleotide phosphodiesterase, encoded by YPO2696
- L-1-glycerophosphorylethanolamine + H2O => sn-glycerol 3-phosphate + ethanolamine + H+ (EC 3.1.4.46, 3.1.4.2; RXN-14160)
   enzyme: cytoplasmic glycerophosphodiester phosphodiesterase, encoded by ugpQ (YPO3792)
   enzyme: glycerophosphodiester phosphodiesterase, encoded by glpQ (YPO3827)
- 1-18:1-lysophosphatidylethanolamine + H2O => L-1-glycerophosphorylethanolamine + oleate + H+ (EC 3.1.1.5; RXN-15035)
   enzyme: lysophospholipase L2, encoded by pldB (YPO3830)
- H2O + 2,3-diphospho-D-glycerate => phosphate + 3-phospho-D-glycerate (EC 3.1.3.13; BISPHOSPHOGLYCERATE-PHOSPHATASE-RXN)
   enzyme: phosphoglycerate mutase, encoded by gpmB (YPO0455)
- a nucleoside 2',3'-cyclic phosphate + H2O => a ribonucleoside 3'-phosphate + H+ (EC 3.1.4.16; CYCPHOSDIESTER-RXN)
   enzyme: bifunctional 2',3'-cyclic nucleotide 2'-phosphodiesterase/3'-nucleotidase, encoded by cpdB (YPO3530)
   enzyme: multifunctional tRNA nucleotidyl transferase/2'3'-cyclic phosphodiesterase/2'nucleotidase/phosphatase, encoded by cca (YPO0650)
- DNAn + H2O => DNAn + a nucleoside 5'-monophosphate (EC 3.1.11.2; 3.1.11.2-RXN)
   enzyme: exonuclease III, encoded by xthA (YPO2168)
- DNAn + H2O => DNAn + a 2'-deoxyribonucleoside 5'-monophosphate (EC 3.1.11.1; 3.1.11.1-RXN)
   enzyme: exonuclease I, encoded by sbcB (YPO1558)
- a double stranded DNA + 2n H2O => n 5'-phosphooligonucleotide + n 5' phosphodinucleotide (EC 3.1.21.1; 3.1.21.1-RXN)
   enzyme: endonuclease I, encoded by endA (YPO0933)
- adenosine 3'-monophosphate + H2O => adenosine + phosphate (EC 3.1.3.6; RXN-14126)
   enzyme: bifunctional 2',3'-cyclic nucleotide 2'-phosphodiesterase/3'-nucleotidase, encoded by cpdB (YPO3530)
- UMP + H2O => uridine + phosphate (EC 3.1.3.5; RXN-14025)
   enzyme: UMP phosphatase, encoded by nagD (YPO2624)
   enzyme: nucleotidase, encoded by YPO2295
- dihomo γ-linolenoyl-CoA + H2O => di-homo-γ-linolenate + coenzyme A + H+ (EC 3.1.2.2; RXN-13435)
   enzyme: acyl-CoA thioesterase, encoded by tesB (YPO3141)
- trans-dienelactone + H2O => H+ + 2-maleylacetate (EC 3.1.1.45; RXN-9868)
   enzyme: carboxymethylenebutenolidase, encoded by YPO3787
- H2O + dGTP => H+ + PPPi + 2'-deoxyguanosine (EC 3.1.5.1; DGTPTRIPHYDRO-RXN)
   enzyme: deoxyguanosinetriphosphate triphosphohydrolase, encoded by dgt (YPO3383)
- RNase II degradation substrate mRNA + n H2O => n nucleoside 5'-monophosphate (EC 3.1.13.1; 3.1.13.1-RXN)
   enzyme: ribonuclease, encoded by YPO3689
   enzyme: ribonuclease T, encoded by rnt (YPO2382)
   enzyme: exoribonuclease II, encoded by rnb (YPO2235)
- adenosine 3',5'-bisphosphate + H2O => phosphate + AMP (EC 3.1.3.7; 325-BISPHOSPHATE-NUCLEOTIDASE-RXN)
   enzyme: adenosine-3'(2'),5'-bisphosphate nucleotidase, encoded by cysQ (YPO3529)
- H2O + 1D-myo-inositol 1-monophosphate => myo-inositol + phosphate (EC 3.1.3.25; RXN0-5408)
   enzyme: inositol monophosphatase, encoded by suhB (YPO2899)
- S-(2-hydroxyacyl)glutathione + H2O => glutathione + a 2-hydroxy carboxylate (EC 3.1.2.6; RXN-7919)
   enzyme: hydroxyacylglutathione hydrolase, encoded by gloB (YPO1079)
- guanosine 3'-monophosphate + H2O => guanosine + phosphate (EC 3.1.3.6; RXN-14124)
   enzyme: bifunctional 2',3'-cyclic nucleotide 2'-phosphodiesterase/3'-nucleotidase, encoded by cpdB (YPO3530)
- DNA with lesion + H2O => DNA without lesion (EC 3.1.25; RXN0-2621)
   enzyme: excinuclease ABC subunit A, encoded by uvrA (YPO0324)
   enzyme: excinuclease ABC subunit C, encoded by uvrC (YPO1866)
   enzyme: excinuclease ABC subunit B, encoded by uvrB (YPO1156)
- AMP + H2O => adenosine + phosphate (EC 3.1.3.5; AMP-DEPHOSPHORYLATION-RXN)
   enzyme: nucleotidase, encoded by YPO2295
- palmitoyl-CoA + H2O => H+ + palmitate + coenzyme A (EC 3.1.2.2; PALMITOYL-COA-HYDROLASE-RXN)
   enzyme: acyl-CoA thioester hydrolase, encoded by YPO2526, YPO1120, YPO2195
- 1,2-dipalmitoyl-phosphatidylcholine + H2O => 1-16:0-2-lysophosphatidylcholine + palmitate + H+ (EC 3.1.1.4; RXN-15065)
   enzyme: phospholipase A, encoded by pldA (YPO3834), plaA (YPO2706)
- 1-palmitoyl-2-linoleoyl-phosphatidylcholine + H2O => 1-18:2-lysophosphatidylcholine + palmitate + H+ (EC 3.1.1.32; RXN-12430)
   enzyme: phospholipase A, encoded by pldA (YPO3834)
- a ribonucleoside 5'-monophosphate + H2O => a ribonucleoside + phosphate (EC 3.1.3.5; 5-NUCLEOTID-RXN)
   enzyme: UMP phosphatase, encoded by nagD (YPO2624)
   enzyme: nucleotidase, encoded by YPO2295
- cyclic-AMP + H2O => H+ + AMP (EC 3.1.4.53; RXN0-5038)
   enzyme: cyclic 3',5'-adenosine monophosphate phosphodiesterase, encoded by icc (YPO0666)
- a single stranded DNA + H2O => a ribonucleoside 5'-monophosphate + a single-stranded oligodeoxyribonucleotide (EC 3.1.11.6; 3.1.11.6-RXN)
   enzyme: exodeoxyribonuclease VII large subunit, encoded by xseA (YPO2872)
   enzyme: exodeoxyribonuclease VII small subunit, encoded by xseB (YPO3175)
- uridine 3'-monophosphate + H2O => uridine + phosphate (EC 3.1.3.6; RXN-14115)
   enzyme: bifunctional 2',3'-cyclic nucleotide 2'-phosphodiesterase/3'-nucleotidase, encoded by cpdB (YPO3530)
- RNase III mRNA processing substrate + 2 H2O => RNase III processing product mRNA + 2 single-stranded RNA (EC 3.1.26.3; 3.1.26.3-RXN)
   enzyme: ribonuclease D, encoded by rnd (YPO2075)
   enzyme: ribonuclease T, encoded by rnt (YPO2382)
   enzyme: ribonuclease III, encoded by rnc (YPO2718)
   enzyme: ribonuclease, encoded by YPO3689
- a ribonucleic acid + H2O => a ribonucleoside 3'-phosphate + a 3' phosphooligonucleotide RNA (EC 3.1.27.5; 3.1.27.5-RXN)
   enzyme: ribonuclease, encoded by YPO3689
   enzyme: ribonuclease T, encoded by rnt (YPO2382)
- ethylphosphate + H2O => phosphate + ethanol (EC 3.1.3.1; RXN-8748)
   enzyme: alkaline phosphatase, encoded by phoA (YPO2298)
- a single stranded DNA + n H2O => n 5'-phosphooligonucleotide (EC 3.1.21.2; 3.1.21.2-RXN)
   enzyme: endonuclease IV, encoded by nfo (YPO1306)
- β-D-fructofuranose 1-phosphate + H2O => β-D-fructofuranose + phosphate (EC 3.1.3; RXN0-5186)
   enzyme: fructose-1-phosphatase, encoded by yqaB (YPO3303)
- cytidine-3'-monophosphate + H2O => cytidine + phosphate (EC 3.1.3.6; RXN-14090)
   enzyme: bifunctional 2',3'-cyclic nucleotide 2'-phosphodiesterase/3'-nucleotidase, encoded by cpdB (YPO3530)
- 1-O-methylsalicylate + H2O => H+ + salicylate + methanol (EC 3.1.1.1; RXNQT-4366)
   enzyme: esterase, encoded by YPO1501
- β-nicotinate D-ribonucleotide + H2O => β-D-ribosylnicotinate + phosphate (EC 3.1.3.5; RXN-14227)
   enzyme: nucleotidase, encoded by YPO2295
- a [protein]-L-glutamate-O5-methyl-ester + H2O => a [protein]-α-L-glutamate + methanol + H+ (EC 3.1.1.61; MCPMETEST-RXN)
   enzyme: chemotaxis-specific methylesterase, encoded by cheB (YPO1679)
- a phosphate monoester + H2O => an alcohol + phosphate (EC 3.1.3.1; ALKAPHOSPHA-RXN)
   enzyme: alkaline phosphatase, encoded by phoA (YPO2298)
- an L-asparaginyl-[tRNAAsn] + H2O => L-asparagine + tRNAAsn + 2 H+ (EC 3.1.1.29; RXN-12460)
   enzyme: peptidyl-tRNA hydrolase domain-containing protein, encoded by YPO1066
   enzyme: peptidyl-tRNA hydrolase, encoded by pth (YPO2011)
- a ribonucleoside 3'-phosphate + H2O => a ribonucleoside + phosphate (EC 3.1.3.6; 3-NUCLEOTID-RXN)
   enzyme: bifunctional 2',3'-cyclic nucleotide 2'-phosphodiesterase/3'-nucleotidase, encoded by cpdB (YPO3530)
- 1-18:1-2-18:1-phosphatidylethanolamine + H2O => 1-18:1-lysophosphatidylethanolamine + oleate + H+ (EC 3.1.1.4; RXN-15067)
   enzyme: phospholipase A, encoded by plaA (YPO2706), pldA (YPO3834)
- H2O + 2-phosphoglycolate => glycolate + phosphate (EC 3.1.3.18; GPH-RXN)
   enzyme: phosphoglycolate phosphatase, encoded by gph (YPO0156)
- an all-trans-retinyl ester + H2O => all-trans-retinol + a long-chain fatty acid + H+ (EC 3.1.1.1; RXN-12575)
   enzyme: esterase, encoded by YPO1501
- jasmonoyl-CoA + H2O => H+ + (+)-7-iso-jasmonate + coenzyme A (EC 3.1.2.20; RXN-10708)
   enzyme: acyl-CoA thioesterase, encoded by tesB (YPO3141)
